MapMan bin: Protein modification > lipidation > glycophosphatidylinositol (GPI) anchor addition > GPI transamidase complex > component PIG-U
Species: Beta vulgaris
Database: MapMan bin assignment (PLAZA 5.0)
Identifier: 18.3.4.2.4
Parent bin: Protein modification > lipidation > glycophosphatidylinositol (GPI) anchor addition > GPI transamidase complex

Genes assigned to this bin (1):
- EL10Ac5g12736
